L-arginine biosynthesis in Burkholderia plantarii

Class: Amino-acid biosynthesis. Proteins placed by automatic annotation (unreviewed entries).

Sub-pathway: N(2)-acetyl-L-ornithine from L-glutamate
Step 1 of 4: amino-acid N-acetyltransferase (EC 2.3.1.1). Genes: argA (BGL_1c26680, A0A0B6S4J9)
  L-glutamate + acetyl-CoA = N-acetyl-L-glutamate + CoA + H(+) [RHEA:24292]
Step 1 of 4: amino-acid N-acetyltransferase (EC 2.3.1.1); glutamate N-acetyltransferase (EC 2.3.1.35). Genes: argJ (BGL_1c04590, A0A0B6RYB6), argJ (BGL_2c27580, A0A0B6RZN1)
  L-glutamate + acetyl-CoA = N-acetyl-L-glutamate + CoA + H(+) [RHEA:24292]
  N(2)-acetyl-L-ornithine + L-glutamate = N-acetyl-L-glutamate + L-ornithine [RHEA:15349]
Step 2 of 4: acetylglutamate kinase (EC 2.7.2.8). Genes: argB (BGL_1c35670, A0A0B6S715)
  N-acetyl-L-glutamate + ATP = N-acetyl-L-glutamyl 5-phosphate + ADP [RHEA:14629]
Step 3 of 4: N-acetyl-gamma-glutamyl-phosphate reductase (EC 1.2.1.38). Genes: argC (BGL_1c02110, A0A0B6RN07), argC (BGL_2c09840, A0A0B6RUN3)
  N-acetyl-L-glutamate 5-semialdehyde + phosphate + NADP(+) = N-acetyl-L-glutamyl 5-phosphate + NADPH + H(+) [RHEA:21588]
Step 4 of 4: acetylornithine transaminase (EC 2.6.1.11). Genes: argD (BGL_1c10430, A0A0B6RJR6), argD (BGL_1c30000, A0A0B6S5F2)
  N(2)-acetyl-L-ornithine + 2-oxoglutarate = N-acetyl-L-glutamate 5-semialdehyde + L-glutamate [RHEA:18049]

Sub-pathway: carbamoyl phosphate from bicarbonate
Step 1 of 1: carbamoyl-phosphate synthase (glutamine-hydrolyzing) (EC 6.3.5.5). Genes: carA (BGL_1c12260, A0A0B6RQT6)
  hydrogencarbonate + L-glutamine + 2 ATP + H2O = carbamoyl phosphate + L-glutamate + 2 ADP + phosphate + 2 H(+) [RHEA:18633]
  L-glutamine + H2O = L-glutamate + NH4(+) [RHEA:15889]
Step 1 of 1: carbamoyl-phosphate synthase (glutamine-hydrolyzing) (EC 6.3.5.5); carbamoyl-phosphate synthase (ammonia) (EC 6.3.4.16). Genes: carB (BGL_1c12300, A0A0B6RKA6)
  hydrogencarbonate + L-glutamine + 2 ATP + H2O = carbamoyl phosphate + L-glutamate + 2 ADP + phosphate + 2 H(+) [RHEA:18633]
  hydrogencarbonate + NH4(+) + 2 ATP = carbamoyl phosphate + 2 ADP + phosphate + 2 H(+) [RHEA:18029]

Sub-pathway: L-arginine from L-ornithine and carbamoyl phosphate
Step 1 of 3: ornithine carbamoyltransferase (EC 2.1.3.3). Genes: argF (BGL_1c30600, A0A0B6S5K8)
  carbamoyl phosphate + L-ornithine = L-citrulline + phosphate + H(+) [RHEA:19513]
Step 2 of 3: argininosuccinate synthase (EC 6.3.4.5). Genes: argG2 (BGL_1c34660, A0A0B6S3Q8)
  L-citrulline + L-aspartate + ATP = 2-(N(omega)-L-arginino)succinate + AMP + diphosphate + H(+) [RHEA:10932]
Step 3 of 3: argininosuccinate lyase (EC 4.3.2.1). Genes: argH (BGL_1c29470, A0A0B6RZ56)
  2-(N(omega)-L-arginino)succinate = fumarate + L-arginine [RHEA:24020]

Not placed at a step:
Other members. Genes: argG1 (BGL_1c26430, A0A0B6RP71)
